One subsystem of EMBL GEMs Glycomyces arizonensis DSM 44726, a genome-scale metabolic model of Glycomyces arizonensis DSM 44726: 9 reactions and 2 genes.
The model file names no subsystems; reactions are grouped by the subsystem or pathway that their identifiers have in BiGG, VMH, KEGG or MetaCyc, so a group may be only a fragment of its pathway.

1. FASm220
   3 H+ + (S)-Methylmalonyl-CoA + 2 NADPH + Arachidic acid -> CO2 + CoA + H2O + 2 NADP+ + Methyl behenic acid  (cytosol)
   Genes: WP_026923030.1

2. FASm240
   3 H+ + (S)-Methylmalonyl-CoA + 2 NADPH + Methyl behenic acid -> CO2 + CoA + H2O + 2 NADP+ + Dimethyl lignoceric acid  (cytosol)
   Genes: WP_026923030.1

3. FASm260
   3 H+ + (S)-Methylmalonyl-CoA + 2 NADPH + Dimethyl lignoceric acid -> CO2 + CoA + H2O + 2 NADP+ + Tri-methyl hexacosanoate  (cytosol)
   Genes: WP_026923030.1

4. FASm280
   3 H+ + (S)-Methylmalonyl-CoA + 2 NADPH + Tri-methyl hexacosanoate -> CO2 + CoA + H2O + 2 NADP+ + Tetra-methyl octacosanoate  (cytosol)
   Genes: WP_026923030.1

5. PDIMAS
   2 H+ + 2 Tetra-methyl octacosanoate + Phthiocerol A -> 2 H2O + Phthiocerol dimycocerosate A (Mtb)  (cytosol)
   Genes: WP_026925667.1

6. PREPTHS
   14 H+ + 2 Malonyl-CoA + 2 (S)-Methylmalonyl-CoA + 10 NADPH + Eicosanoyl-ACP (n-C20:0) -> 2 CO2 + 4 CoA + 5 H2O + 10 NADP+ + Phthiocerol precursor bound ACP  (cytosol)

7. PREPHACPH
   H2O + Phthiocerol precursor bound ACP -> Acyl carrier protein + H+ + Phthiocerol precursor  (cytosol)

8. PHTHDLS
   H+ + Phthiocerol precursor -> CO2 + Phthiodolone  (cytosol)

9. PHTHS
   S-Adenosyl-L-methionine + NADPH + Phthiodolone -> S-Adenosyl-L-homocysteine + NADP+ + Phthiocerol A  (cytosol)

Subsystem: Membrane Metabolism